Acetyl-CoA biosynthesis in Clostridium neonatale

Class: Metabolic intermediate biosynthesis. Proteins placed by automatic annotation (unreviewed entries).

Sub-pathway: acetyl-CoA from acetate
Step 1 of 2: acetate kinase (EC 2.7.2.1). Genes: ackA (CQ394_08960, A0A2A7ML16)
  acetate + ATP = acetyl phosphate + ADP [RHEA:11352]
